AMP biosynthesis via de novo pathway in Streptomyces argyrophylli

Class: Purine metabolism. Proteins placed by automatic annotation (unreviewed entries).

Sub-pathway: AMP from IMP
Step 1 of 2: adenylosuccinate synthase (EC 6.3.4.4). Genes: purA (HKX69_16155, A0A6M4PIC9)
  IMP + L-aspartate + GTP = N(6)-(1,2-dicarboxyethyl)-AMP + GDP + phosphate + 2 H(+) [RHEA:15753]
Step 2 of 2: adenylosuccinate lyase (EC 4.3.2.2). Genes: HKX69_29890 (A0A6M4PQE9)
  (2S)-2-[5-amino-1-(5-phospho-beta-D-ribosyl)imidazole-4-carboxamido]succinate = 5-amino-1-(5-phospho-beta-D-ribosyl)imidazole-4-carboxamide + fumarate [RHEA:23920]
  N(6)-(1,2-dicarboxyethyl)-AMP = fumarate + AMP [RHEA:16853]
